Pyrimidine metabolism in Methanoculleus bourgensis MS2
Subsystem of KBase model GCF_000304355.2, a genome-scale metabolic model of Methanoculleus bourgensis MS2. It holds 39 reactions and 23 genes.
The model file names no subsystems; reactions are grouped by the subsystem or pathway that their identifiers have in BiGG, VMH, KEGG or MetaCyc, so a group may be only a fragment of its pathway.

1. ATP:CMP phosphotransferase, EC 2.7.4.14, 2.7.4.25
   ATP + CMP + H+ <-> ADP + CDP  (cytosol)
   Genes: cmk [BN140_RS08510]
   KEGG R00512

2. ATP:CDP phosphotransferase, EC 2.7.4.6
   ATP + CDP <-> ADP + CTP  (cytosol)
   Genes: ndk [BN140_RS03430]
   KEGG R00570

3. 2'-Deoxyuridine 5'-triphosphate:oxydized-thioredoxin 2'-oxidoreductase, EC 1.17.4.2
   CTP + trdrd -> H2O + dCTP + trdox  (cytosol)
   Genes: BN140_RS01690 and nrdD [BN140_RS12345]
   KEGG R02022

4. ATP:dCDP phosphotransferase, EC 2.7.4.6
   ATP + dCDP <-> ADP + dCTP  (cytosol)
   Genes: ndk [BN140_RS03430]
   KEGG R02326

5. dCTP aminohydrolase, EC 3.5.4.13
   H2O + H+ + dCTP -> NH3 + dUTP  (cytosol)
   Genes: BN140_RS08345 and dcd [BN140_RS11605]
   KEGG R02325

6. ATP:dUDP phosphotransferase, EC 2.7.4.6
   ATP + dUDP <-> ADP + dUTP  (cytosol)
   Genes: ndk [BN140_RS03430]
   KEGG R02331

7. dUTP nucleotidohydrolase, EC 3.6.1.19, 3.6.1.23
   H2O + dUTP -> PPi + 2 H+ + dUMP  (cytosol)
   KEGG R02100

8. 2'-Deoxyuridine 5'-monophosphate phosphohydrolase, EC 3.1.3.5
   H2O + dUMP -> Phosphate + Deoxyuridine  (cytosol)
   Genes: BN140_RS02145 or surE [BN140_RS06600]
   KEGG R02102

9. 5,10-Methylenetetrahydrofolate:dUMP C-methyltransferase, EC 2.1.1.45
   5-10-Methylenetetrahydrofolate + dUMP -> dTMP + Dihydrofolate  (cytosol)
   Genes: BN140_RS08265
   KEGG R02101

10. Thymidylate 5'-phosphohydrolase, EC 3.1.3.35, 3.1.3.5
   H2O + dTMP -> Phosphate + Thymidine  (cytosol)
   Genes: BN140_RS02145
   KEGG R01569

11. ATP:dTMP phosphotransferase, EC 2.7.4.12, 2.7.4.13, 2.7.4.9
   ATP + H+ + dTMP <-> ADP + dTDP  (cytosol)
   Genes: tmk [BN140_RS03945]
   KEGG R02094

12. ATP:dTDP phosphotransferase, EC 2.7.4.6
   ATP + dTDP <-> ADP + TTP  (cytosol)
   Genes: ndk [BN140_RS03430]
   KEGG R02093

13. NADPH:oxidized-thioredoxin oxidoreductase, EC 1.6.4.5, 1.8.1.9
   NADPH + H+ + trdox <-> NADP + trdrd  (cytosol)
   Genes: BN140_RS00460
   KEGG R02016

14. 2'-Deoxyuridine 5'-triphosphate:oxydized-thioredoxin 2'-oxidoreductase, EC 1.17.4.2
   UTP + trdrd -> H2O + dUTP + trdox  (cytosol)
   Genes: BN140_RS01690 and nrdD [BN140_RS12345]
   KEGG R02023

15. UTP:ammonia ligase(ADP-forming), EC 6.3.4.2
   ATP + NH3 + UTP <-> ADP + Phosphate + CTP + 2 H+  (cytosol)
   Genes: pyrG [BN140_RS02410]
   KEGG R00571

16. CTP aminohydrolase, EC 3.5.4.13
   H2O + CTP + H+ -> NH3 + UTP  (cytosol)
   Genes: BN140_RS08345 and dcd [BN140_RS11605]
   KEGG R00568

17. UTP:L-glutamine amido-ligase (ADP-forming), EC 6.3.4.2
   H2O + ATP + L-Glutamine + UTP -> ADP + Phosphate + L-Glutamate + CTP + 2 H+  (cytosol)
   Genes: pyrG [BN140_RS02410]
   KEGG R00573

18. UTP:cytidine 5'-phosphotransferase, EC 2.7.1.48
   UTP + Cytidine <-> UDP + CMP + H+  (cytosol)
   Genes: BN140_RS01655
   KEGG R00516

19. ATP:UDP phosphotransferase, EC 2.7.4.6
   ATP + UDP <-> ADP + UTP  (cytosol)
   Genes: ndk [BN140_RS03430]
   KEGG R00156

20. ATP:dCMP phosphotransferase, EC 2.7.4.14, 2.7.4.25
   ATP + H+ + dCMP <-> ADP + dCDP  (cytosol)
   Genes: cmk [BN140_RS08510]
   KEGG R01665

21. 2'-Deoxycytidine 5'-monophosphate phosphohydrolase, EC 3.1.3.-, 3.1.3.5
   H2O + dCMP -> Phosphate + Deoxycytidine  (cytosol)
   Genes: BN140_RS02145
   KEGG R01664

22. Cytosine aminohydrolase, EC 3.5.4.1
   H2O + H+ + Cytosine -> NH3 + Uracil  (cytosol)
   Genes: BN140_RS04405
   KEGG R00974

23. uracil hydro-lyase (adding D-ribose 5-phosphate;pseudouridine-5'-phosphate-forming), EC 3.2.-.-, 4.2.1.70
   Uracil + ribose-5-phosphate -> H2O + Pseudouridine 5'-phosphate  (cytosol)
   Genes: truA [BN140_RS11900]
   KEGG R01055

24. (S)-Dihydroorotate amidohydrolase, EC 3.5.2.3
   H2O + S-Dihydroorotate <-> H+ + N-Carbamoyl-L-aspartate  (cytosol)
   Genes: BN140_RS11460
   KEGG R01993

25. Cytidine-5'-monophosphate phosphohydrolase, EC 3.1.3.5, 3.1.3.91
   H2O + CMP -> Phosphate + Cytidine  (cytosol)
   Genes: BN140_RS02145
   KEGG R00511

26. ITP:cytidine 5'-phosphotransferase, EC 2.7.1.48
   ITP + Cytidine <-> CMP + H+ + IDP  (cytosol)
   Genes: cmk [BN140_RS08510]
   KEGG R00962

27. ITP:uridine 5'-phosphotransferase, EC 2.7.1.48
   ITP + Uridine <-> H+ + IDP + UMP  (cytosol)
   Genes: BN140_RS01655
   KEGG R00970

28. Uridine 5'-monophosphate phosphohydrolase, EC 3.1.3.5
   H2O + UMP -> Phosphate + Uridine  (cytosol)
   Genes: BN140_RS02145
   KEGG R00963

29. GTP:uridine 5'-phosphotransferase, EC 2.7.1.48
   GTP + Uridine <-> GDP + H+ + UMP  (cytosol)
   Genes: BN140_RS01655
   KEGG R00968

30. ATP:uridine 5'-phosphotransferase, EC 2.7.1.48
   ATP + Uridine <-> ADP + H+ + UMP  (cytosol)
   Genes: BN140_RS01655
   KEGG R00964

31. ATP:UMP phosphotransferase, EC 2.7.4.14, 2.7.4.22, 2.7.4.4
   ATP + H+ + UMP -> ADP + UDP  (cytosol)
   KEGG R00158

32. GTP:cytidine 5'-phosphotransferase, EC 2.7.1.-, 2.7.1.48
   GTP + Cytidine <-> GDP + CMP + H+  (cytosol)
   Genes: BN140_RS01655
   KEGG R00517

33. ATP:cytidine 5'-phosphotransferase, EC 2.7.1.-, 2.7.1.213, 2.7.1.48
   ATP + Cytidine <-> ADP + CMP + H+  (cytosol)
   Genes: BN140_RS01655
   KEGG R00513

34. 5-Methylcytosine aminohydrolase, EC 3.5.4.1
   H2O + H+ + 5-Methylcytosine -> NH3 + Thymine  (cytosol)
   Genes: BN140_RS04405
   KEGG R01411

35. hydrogen-carbonate:L-glutamine amido-ligase (ADP-forming, carbamate-phosphorylating), EC 6.3.5.5
   H2O + 2 ATP + L-Glutamine + H2CO3 -> 2 ADP + Phosphate + L-Glutamate + 2 H+ + Carbamoylphosphate  (cytosol)
   Genes: carA [BN140_RS09605] and carB [BN140_RS09610]
   KEGG R00575

36. Carbamoyl-phosphate:L-aspartate carbamoyltransferase, EC 2.1.3.2
   L-Aspartate + Carbamoylphosphate -> Phosphate + H+ + N-Carbamoyl-L-aspartate  (cytosol)
   Genes: pyrB [BN140_RS03805] or pyrI [BN140_RS03800]
   KEGG R01397

37. (S)-dihydroorotate:fumarate oxidoreductase, EC 1.3.3.1, 1.3.98.1
   O2 + S-Dihydroorotate -> H2O2 + Orotate  (cytosol)
   KEGG R01867

38. Orotidine-5'-phosphate:diphosphate phospho-alpha-D-ribosyl-transferase, EC 2.4.2.10
   PRPP + Orotate -> PPi + H+ + Orotidylic acid  (cytosol)
   Genes: BN140_RS00755 and pyrE [BN140_RS09665]
   KEGG R01870

39. orotidine-5'-phosphate carboxy-lyase (UMP-forming), EC 4.1.1.23
   H+ + Orotidylic acid -> CO2 + UMP  (cytosol)
   Genes: pyrF [BN140_RS12340]
   KEGG R00965

Genes: cmk, ndk, BN140_RS02145, BN140_RS01690, nrdD, pyrF, BN140_RS04405, BN140_RS00755, pyrE, BN140_RS11460, BN140_RS01655, truA, pyrG, pyrB, pyrI, BN140_RS08345, dcd, carA, carB, surE, tmk, BN140_RS00460, BN140_RS08265